Ubiquinone and other terpenoid-quinone biosynthesis - Neobacillus novalis
KEGG pathway nnv00130
Organism: Neobacillus novalis (Prokaryotes > Bacteria > Bacilli > Neobacillus)
The steps and any description are KEGG's general ones. This genome's genes are matched to them by orthology.
Class: Metabolism > Metabolism of cofactors and vitamins

Ubiquinone (UQ), also called coenzyme Q, and plastoquinone (PQ) are electron carriers in oxidative phosphorylation and photosynthesis, respectively. The quinoid nucleus of ubiquinone is derived from the shikimate pathway; 4-hydroxybenzoate is directly formed from chorismate in bacteria, while it can be formed from either chorismate or tyrosine in yeast. The following biosynthesis of terpenoid moiety involves reactions of prenylation, decarboxylation, and three hydroxylations alternating with three methylations. The order of these reactions are somewhat different between bacteria and yeast. Phylloquinone (vitamin K1), menaquinone (vitamin K2), and tocopherol (vitamin E) are fat-soluble vitamins. Phylloquinone is a compound present in all photosynthetic plants serving as a cofactor for photosystem I-mediated electron transport. Menaquinone is an obligatory component of the electron-transfer pathway in bacteria.

[Menaquinone biosynthesis, chorismate (+ polyprenyl-PP) => menaquinol (module M00116, complete in this genome)]
(1) Chorismate <=> Isochorismate (R01717, EC 5.4.4.2). Catalysed by menaquinone-specific isochorismate synthase: QNH39_20980.
(2) Isochorismate => 2-Succinyl-5-enolpyruvyl-6-hydroxy-3-cyclohexene-1-carboxylate. Isochorismate + 2-Oxoglutarate <=> 2-Succinyl-5-enolpyruvyl-6-hydroxy-3-cyclohexene-1-carboxylate + CO2 (R08165, EC 2.2.1.9). Catalysed by 2-succinyl-5-enolpyruvyl-6-hydroxy-3-cyclohexene-1-carboxylate synthase: menD (QNH39_20975).
(3) 2-Succinyl-5-enolpyruvyl-6-hydroxy-3-cyclohexene-1-carboxylate => (1R,6R)-6-Hydroxy-2-succinylcyclohexa-2,4-diene-1-carboxylate. 2-Succinyl-5-enolpyruvyl-6-hydroxy-3-cyclohexene-1-carboxylate <=> (1R,6R)-6-Hydroxy-2-succinylcyclohexa-2,4-diene-1-carboxylate + Pyruvate (R08166, EC 4.2.99.20). Catalysed by 2-succinyl-6-hydroxy-2,4-cyclohexadiene-1-carboxylate synthase: menH (QNH39_20970).
(4) (1R,6R)-6-Hydroxy-2-succinylcyclohexa-2,4-diene-1-carboxylate => 2-Succinylbenzoate. 2-Succinylbenzoate + H2O <=> (1R,6R)-6-Hydroxy-2-succinylcyclohexa-2,4-diene-1-carboxylate (R04031, EC 4.2.1.113). Catalysed by o-succinylbenzoate synthase: menC (QNH39_14695), menC (QNH39_20955).
(5) 2-Succinylbenzoate => 2-Succinylbenzoyl-CoA. ATP + 2-Succinylbenzoate + CoA <=> AMP + Diphosphate + 2-Succinylbenzoyl-CoA (R04030, EC 6.2.1.26). Catalysed by o-succinylbenzoate---CoA ligase: QNH39_20960.
(6) 2-Succinylbenzoyl-CoA <=> 1,4-Dihydroxy-2-naphthoyl-CoA. 2-Succinylbenzoyl-CoA <=> 1,4-Dihydroxy-2-naphthoyl-CoA + H2O (R07263, EC 4.1.3.36). Catalysed by naphthoate synthase: menB (QNH39_15010), menB (QNH39_20965).
(7) 1,4-Dihydroxy-2-naphthoyl-CoA => 1,4-Dihydroxy-2-naphthoate. 1,4-Dihydroxy-2-naphthoyl-CoA + H2O <=> 1,4-Dihydroxy-2-naphthoate + CoA (R07262, EC 3.1.2.28). Catalysed by 1,4-dihydroxy-2-naphthoyl-CoA hydrolase: QNH39_21960.
(8) 1,4-Dihydroxy-2-naphthoate + all-trans-Polyprenyl diphosphate => Demethylmenaquinol. all-trans-Polyprenyl diphosphate + 1,4-Dihydroxy-2-naphthoate <=> Demethylmenaquinol + Diphosphate + CO2 (R10757, EC 2.5.1.74). Catalysed by 1,4-dihydroxy-2-naphthoate polyprenyltransferase: QNH39_20985.
(9) Demethylmenaquinol => Menaquinol. Demethylmenaquinol + S-Adenosyl-L-methionine <=> Menaquinol + S-Adenosyl-L-homocysteine (R09736, EC 2.1.1.163). Catalysed by demethylmenaquinone methyltransferase / 2-methoxy-6-polyprenyl-1,4-benzoquinol methylase: QNH39_17515.

[Further reactions]
- 2-Methoxy-6-all-trans-polyprenyl-1,4-benzoquinol => 5-Methoxy-2-methyl-3-(all-trans-polyprenyl)benzene-1,4-diol. S-Adenosyl-L-methionine + 2-Methoxy-6-all-trans-polyprenyl-1,4-benzoquinol <=> S-Adenosyl-L-homocysteine + 5-Methoxy-2-methyl-3-(all-trans-polyprenyl)benzene-1,4-diol (R09737, EC 2.1.1.201). Catalysed by demethylmenaquinone methyltransferase / 2-methoxy-6-polyprenyl-1,4-benzoquinol methylase: QNH39_17515.
- Phylloquinone => Phylloquinol. Phylloquinone + NADH + H+ <=> Phylloquinol + NAD+ (R03816, EC 1.6.5.2). Catalysed by NAD(P)H dehydrogenase (quinone): QNH39_18420, QNH39_04320; NAD(P)H dehydrogenase (quinone): wrbA (QNH39_13855), wrbA (QNH39_01240); NAD(P)H dehydrogenase (quinone): QNH39_02645.
- Menaquinone => Menaquinol. Menaquinone + H+ + NADH <=> Menaquinol + NAD+ (R02964, EC 1.6.5.2). Catalysed by NAD(P)H dehydrogenase (quinone): QNH39_18420, QNH39_04320; NAD(P)H dehydrogenase (quinone): wrbA; NAD(P)H dehydrogenase (quinone): QNH39_02645.
- 3-(4-Hydroxyphenyl)pyruvate => Homogentisate. 3-(4-Hydroxyphenyl)pyruvate + Oxygen <=> Homogentisate + CO2 (R02521, EC 1.13.11.27). Catalysed by 4-hydroxyphenylpyruvate dioxygenase: hppD (QNH39_16320).
- 2-Polyprenyl-6-methoxy-1,4-benzoquinone + S-Adenosyl-L-methionine <=> 2-Polyprenyl-3-methyl-6-methoxy-1,4-benzoquinone + S-Adenosyl-L-homocysteine (R08774). Catalysed by demethylmenaquinone methyltransferase / 2-methoxy-6-polyprenyl-1,4-benzoquinol methylase: QNH39_17515.

[Compounds on the reference map, across all species]
L-Tyrosine; 4-Hydroxybenzoate; p-Coumaroyl-CoA; Chorismate; Geranyl diphosphate; Geranylgeranyl diphosphate; Ubiquinol; trans-Cinnamate; Homogentisate; 4-Coumarate; Menaquinone; Isochorismate; 3-(4-Hydroxyphenyl)pyruvate; Phylloquinone; alpha-Tocopherol; gamma-Tocopherol; 2-Succinylbenzoate; 4-Hydroxybenzoyl-CoA; 2-Succinylbenzoyl-CoA; Phylloquinol; 1,4-Dihydroxy-2-naphthoate; (R)-3-(4-Hydroxyphenyl)lactate; 4-(beta-D-Glucosyloxy)benzoate; all-trans-Nonaprenyl diphosphate; Phytyl diphosphate; 2-Polyprenylphenol; (1R,6R)-6-Hydroxy-2-succinylcyclohexa-2,4-diene-1-carboxylate; Menaquinol; all-trans-Polyprenyl diphosphate; 4-Hydroxy-3-polyprenylbenzoate; Vitamin K1 epoxide; Spirodilactone; Geranylhydroquinone; 2-Phytyl-1,4-naphthoquinone; delta-Tocopherol; beta-Tocopherol; alpha-Tocotrienol; beta-Tocotrienol; gamma-Tocotrienol; delta-Tocotrienol; 1,4-Dihydroxy-2-naphthoyl-CoA; 2-Methyl-6-phytylquinol; 2,3-Dimethyl-5-phytylquinol; 2-Succinyl-5-enolpyruvyl-6-hydroxy-3-cyclohexene-1-carboxylate; Plastoquinol-9; Futalosine; Dehypoxanthine futalosine; Cyclic dehypoxanthine futalosine; 1,4-Dihydroxy-6-naphthoate; Shikonin; 2-Polyprenyl-6-hydroxyphenol; 2-Polyprenyl-6-methoxyphenol; 3,4-Dihydroxy-5-polyprenylbenzoate; 3-Methoxy-4-hydroxy-5-polyprenylbenzoate; 2-Methyl-6-solanyl-1,4-benzoquinol; Geranyl-hydroxybenzoate; 3''-Hydroxy-geranylhydroquinone; Deoxyshikonin; Dihydroechinofuran; Dihydroshikonofuran; Demethylmenaquinol; 2-Methoxy-6-all-trans-polyprenyl-1,4-benzoquinol; 5-Methoxy-2-methyl-3-(all-trans-polyprenyl)benzene-1,4-diol; 2,3-Epoxymenaquinone; 6-Geranylgeranyl-2-methylbenzene-1,4-diol; 6-Geranylgeranyl-2,3-dimethylbenzene-1,4-diol; 3-[(1-Carboxyvinyl)oxy]benzoate; 6-Amino-6-deoxyfutalosine; Demethylphylloquinol; 3-Demethylubiquinol; 2-Carboxy-1,4-naphthoquinone

[Modules complete in this genome]
- Menaquinone biosynthesis, chorismate (+ polyprenyl-PP) => menaquinol (M00116)

[Related pathways]
- Oxidative phosphorylation; Phenylalanine, tyrosine and tryptophan biosynthesis; Terpenoid backbone biosynthesis
